A KEGG organism pathway
Organism: Debaryomyces hansenii (Eukaryotes > Fungi > Ascomycetes > Pichiomycetes)
Projected from a reference pathway through KEGG orthologs, so not all of it need apply to this organism.

[Reaction sequence 1]
1. L-Ornithine <=> L-Glutamate 5-semialdehyde. L-Ornithine + 2-Oxoglutarate <=> L-Glutamate 5-semialdehyde + L-Glutamate (R00667, EC 2.6.1.13). Catalysed by ornithine--oxo-acid transaminase: DEHA2F06006g.
2. L-Glutamate 5-semialdehyde <=> (S)-1-Pyrroline-5-carboxylate. L-Glutamate 5-semialdehyde <=> (S)-1-Pyrroline-5-carboxylate + H2O (R03314). Non-enzymatic.
3. (S)-1-Pyrroline-5-carboxylate <=> L-Proline. L-Proline + NAD+ <=> (S)-1-Pyrroline-5-carboxylate + NADH + H+ (R01248, EC 1.5.1.2). Catalysed by pyrroline-5-carboxylate reductase: DEHA2F06182g. Alternatively: L-Proline + NADP+ <=> (S)-1-Pyrroline-5-carboxylate + NADPH + H+ (R01251, EC 1.5.1.2). Catalysed by pyrroline-5-carboxylate reductase: DEHA2F06182g.
4. L-Proline => (S)-1-Pyrroline-5-carboxylate. L-Proline + Quinone <=> (S)-1-Pyrroline-5-carboxylate + Hydroquinone (R01253, EC 1.5.5.2). Catalysed by proline dehydrogenase: DEHA2E17952g.

[Reaction sequence 2]
1. L-Glutamate => L-Glutamyl 5-phosphate. ATP + L-Glutamate <=> ADP + L-Glutamyl 5-phosphate (R00239, EC 2.7.2.11). Catalysed by glutamate 5-kinase: DEHA2A13838g.
2. L-Glutamyl 5-phosphate => L-Glutamate 5-semialdehyde. L-Glutamate 5-semialdehyde + Orthophosphate + NADP+ <=> L-Glutamyl 5-phosphate + NADPH + H+ (R03313, EC 1.2.1.41). Catalysed by glutamate-5-semialdehyde dehydrogenase: DEHA2F02728g.
3. L-Glutamate 5-semialdehyde <=> (S)-1-Pyrroline-5-carboxylate. L-Glutamate 5-semialdehyde <=> (S)-1-Pyrroline-5-carboxylate + H2O (R03314). Non-enzymatic.
4. (S)-1-Pyrroline-5-carboxylate <=> L-Proline. Reaction R01251 (DEHA2F06182g), as in step 3 of reaction sequence 1.

[Reaction sequence 3]
1. L-Arginine => L-Ornithine. L-Arginine + H2O <=> L-Ornithine + Urea (R00551, EC 3.5.3.1). Catalysed by arginase: DEHA2G24706g.
2. L-Ornithine => Putrescine. L-Ornithine <=> Putrescine + CO2 (R00670, EC 4.1.1.17). Catalysed by ornithine decarboxylase: DEHA2D09614g.

[Reaction sequence 4 (genes listed for only part of it)]
1. L-Arginine => Agmatine. Reaction R00566. No gene is listed for this step.
2. Agmatine => Putrescine. Reaction R01157. No gene is listed for this step.
3. New starting compound: S-Adenosyl-L-methionine => S-Adenosylmethioninamine. S-Adenosyl-L-methionine + H+ <=> S-Adenosylmethioninamine + CO2 (R00178, EC 4.1.1.50). Catalysed by S-adenosylmethionine decarboxylase: DEHA2E12254g.
4. S-Adenosylmethioninamine + Putrescine => Spermidine. S-Adenosylmethioninamine + Putrescine <=> 5'-Methylthioadenosine + Spermidine (R01920, EC 2.5.1.16). Catalysed by spermidine synthase: DEHA2D10472g.

[Further reactions]
N4-Acetylaminobutanal => 4-Acetamidobutanoate. N4-Acetylaminobutanal + NAD+ + H2O <=> 4-Acetamidobutanoate + NADH + H+ (R05050, EC 1.2.1.3). Catalysed by aldehyde dehydrogenase (NAD+): DEHA2C01562g, DEHA2F00792g, DEHA2G03740g, DEHA2G09372g, DEHA2G22572g.
L-Glutamate 5-semialdehyde => L-Glutamate. L-Glutamate 5-semialdehyde + NADP+ + H2O <=> L-Glutamate + NADPH + H+ (R13148, EC 1.2.1.88). Catalysed by 1-pyrroline-5-carboxylate dehydrogenase: DEHA2G20482g.
4-Guanidinobutanamide => 4-Guanidinobutanoate. 4-Guanidinobutanamide + H2O <=> 4-Guanidinobutanoate + Ammonia (R03180, EC 3.5.1.4). Catalysed by amidase: DEHA2C03454g, DEHA2E05126g, DEHA2E23342g.
4-Aminobutyraldehyde => 4-Aminobutanoate. 4-Aminobutyraldehyde + NADP+ + H2O <=> 4-Aminobutanoate + NADPH + H+ (R01986, EC 1.2.1.3). Catalysed by aldehyde dehydrogenase (NAD+): DEHA2C01562g, DEHA2F00792g, DEHA2G03740g, DEHA2G09372g, DEHA2G22572g.
4-Aminobutyraldehyde => 4-Aminobutanoate. 4-Aminobutyraldehyde + NAD+ + H2O <=> 4-Aminobutanoate + NADH + H+ (R02549, EC 1.2.1.3). Catalysed by aldehyde dehydrogenase (NAD+): DEHA2C01562g, DEHA2F00792g, DEHA2G03740g, DEHA2G09372g, DEHA2G22572g.
S-Adenosylmethioninamine + Spermidine => Spermine. S-Adenosylmethioninamine + Spermidine <=> 5'-Methylthioadenosine + Spermine (R02869, EC 2.5.1.22). Catalysed by spermine synthase: DEHA2E16456g.
Spermine => Spermidine. Spermine + Oxygen + H2O <=> Spermidine + 3-Aminopropanal + Hydrogen peroxide (R09076, EC 1.5.3.17). Catalysed by polyamine oxidase: DEHA2A02552g.
Spermidine => Putrescine. Spermidine + Oxygen + H2O <=> Putrescine + 3-Aminopropanal + Hydrogen peroxide (R09077, EC 1.5.3.17). Catalysed by polyamine oxidase: DEHA2A02552g.
Creatinine => N-Methylhydantoin. Creatinine + H2O <=> N-Methylhydantoin + Ammonia (R02922, EC 3.5.4.21). Catalysed by cytosine/creatinine deaminase: DEHA2F15488g.
L-Glutamate 5-semialdehyde => L-Glutamate. L-Glutamate 5-semialdehyde + NAD+ + H2O <=> L-Glutamate + NADH + H+ (R00245, EC 1.2.1.88). Catalysed by 1-pyrroline-5-carboxylate dehydrogenase: DEHA2G20482g.
(S)-1-Pyrroline-5-carboxylate => L-Glutamate. (S)-1-Pyrroline-5-carboxylate + NAD+ + 2 H2O <=> L-Glutamate + NADH + H+ (R00707, EC 1.2.1.88). Catalysed by 1-pyrroline-5-carboxylate dehydrogenase: DEHA2G20482g.
L-1-Pyrroline-3-hydroxy-5-carboxylate => Hydroxyproline. Hydroxyproline + NAD+ <=> L-1-Pyrroline-3-hydroxy-5-carboxylate + NADH + H+ (R03291, EC 1.5.1.2). Catalysed by pyrroline-5-carboxylate reductase: DEHA2F06182g.
L-1-Pyrroline-3-hydroxy-5-carboxylate => Hydroxyproline. Hydroxyproline + NADP+ <=> L-1-Pyrroline-3-hydroxy-5-carboxylate + NADPH + H+ (R03293, EC 1.5.1.2). Catalysed by pyrroline-5-carboxylate reductase: DEHA2F06182g.
L-4-Hydroxyglutamate semialdehyde => L-erythro-4-Hydroxyglutamate. L-erythro-4-Hydroxyglutamate + NADH + H+ <=> L-4-Hydroxyglutamate semialdehyde + NAD+ + H2O (R05051, EC 1.2.1.88). Catalysed by 1-pyrroline-5-carboxylate dehydrogenase: DEHA2G20482g.
L-erythro-4-Hydroxyglutamate => (4R)-4-Hydroxy-2-oxoglutarate. L-erythro-4-Hydroxyglutamate + 2-Oxoglutarate <=> (4R)-4-Hydroxy-2-oxoglutarate + L-Glutamate (R05052, EC 2.6.1.1). Catalysed by aspartate aminotransferase, cytoplasmic: DEHA2B02288g, DEHA2B03014g, DEHA2E03630g; aspartate aminotransferase, mitochondrial: DEHA2C05236g.
L-1-Pyrroline-3-hydroxy-5-carboxylate => L-erythro-4-Hydroxyglutamate. L-1-Pyrroline-3-hydroxy-5-carboxylate + NAD+ + 2 H2O <=> L-erythro-4-Hydroxyglutamate + NADH + H+ (R04444, EC 1.2.1.88). Catalysed by 1-pyrroline-5-carboxylate dehydrogenase: DEHA2G20482g.
L-1-Pyrroline-3-hydroxy-5-carboxylate => L-erythro-4-Hydroxyglutamate. L-1-Pyrroline-3-hydroxy-5-carboxylate + NADP+ + 2 H2O <=> L-erythro-4-Hydroxyglutamate + NADPH + H+ (R04445, EC 1.2.1.88). Catalysed by 1-pyrroline-5-carboxylate dehydrogenase: DEHA2G20482g.
D-Proline => 1-Pyrroline-2-carboxylate. D-Proline + Oxygen <=> 1-Pyrroline-2-carboxylate + Hydrogen peroxide (R02894, EC 1.4.3.3). Catalysed by D-amino-acid oxidase: DEHA2B06754g, DEHA2E12760g, DEHA2G21318g.

[Other genes on the map]
DEHA2B10406g: DEHA2B10406p [K25365; EC 3.5.3.7, 3.5.3.10]
DEHA2C00792g: DEHA2C00792p [K25365; EC 3.5.3.7, 3.5.3.10]
DEHA2G00748g: DEHA2G00748p [K25365; EC 3.5.3.7, 3.5.3.10]

Name of this pathway: Arginine and proline metabolism - Debaryomyces hansenii
KEGG pathway dha00330
Class: Metabolism > Amino acid metabolism

[Modules complete in this genome]
Polyamine biosynthesis, arginine => ornithine => putrescine (M00134)
Proline biosynthesis, glutamate => proline (M00015)
Proline degradation, proline => glutamate (M00970)
Proline metabolism (M00972)
